One subsystem of EMBL GEMs Granulicella tundricola MP5ACTX9, a genome-scale metabolic model of Granulicella tundricola MP5ACTX9: 4 reactions and 1 gene.
The model file names no subsystems; reactions are grouped by the subsystem or pathway that their identifiers have in BiGG, VMH, KEGG or MetaCyc, so a group may be only a fragment of its pathway.

- 5 L Glutamyl L alanine => L-Alanine + 5-Oxoproline in the cytosol. GGLUCT2, no gene assigned.
- ATP + CoA + Phthiocerol precursor => AMP + Diphosphate + Phthiocerol precursor bound coenzyme A in the cytosol. FACOALPREPH, no gene assigned.
- Acyl carrier protein + Phthiocerol precursor bound coenzyme A <=> CoA + Phthiocerol precursor bound ACP in the cytosol. PREPTTA, no gene assigned.
- H2O + Phthiocerol precursor bound ACP => Acyl carrier protein + H+ + Phthiocerol precursor in the cytosol. PREPHACPH, encoded by WP_083808513.1.

Subsystem: Membrane Metabolism